Organism: Hordeum vulgare
Source: MapMan bin assignment (PLAZA 5.0)

Small GTPase (4):
Horvu_MOREX_4H01G413800, Horvu_MOREX_7H01G610100, Horvu_MOREX_4H01G018900, Horvu_MOREX_5H01G015700

Nucleotide exchange factor (2):
Horvu_MOREX_4H01G339600, Horvu_MOREX_5H01G716100

Canonical effector (1):
Horvu_MOREX_7H01G698800

Plant-specific effector (1):
Horvu_MOREX_5H01G540000

MON1-CCZ1 nucleotide exchange factor complex (2):
Horvu_MOREX_3H01G718400, Horvu_MOREX_5H01G053900

MapMan bin: Vesicle trafficking > post-Golgi trafficking > vesicle tethering > RAB5-RAB7-dependent pathway
Identifier: 22.3.4.5
Parent bin: Vesicle trafficking > post-Golgi trafficking > vesicle tethering
Child terms with annotated genes: Vesicle trafficking > post-Golgi trafficking > vesicle tethering > RAB5-RAB7-dependent pathway > small GTPase (RAB5) (4); Vesicle trafficking > post-Golgi trafficking > vesicle tethering > RAB5-RAB7-dependent pathway > RAB5 nucleotide exchange factor (VPS9) (2); Vesicle trafficking > post-Golgi trafficking > vesicle tethering > RAB5-RAB7-dependent pathway > RAB5 canonical effector (EREX) (1); Vesicle trafficking > post-Golgi trafficking > vesicle tethering > RAB5-RAB7-dependent pathway > RAB5 plant-specific effector (PUF2) (1); Vesicle trafficking > post-Golgi trafficking > vesicle tethering > RAB5-RAB7-dependent pathway > MON1-CCZ1 RAB7 nucleotide exchange factor complex (2)
